A KEGG organism pathway
Organism: Haliotis asinina (tropical abalone) (Eukaryotes > Animals > other Protostomes > Mollusks)
Derived from the reference map by orthology, which does not show that the pathway is active here.
Only part of this genome's gene assignments is listed here.

## Reaction sequence 1
Step 1: 1-Phosphatidyl-D-myo-inositol => 1-Phosphatidyl-1D-myo-inositol 4-phosphate. ATP + 1-Phosphatidyl-D-myo-inositol <=> ADP + 1-Phosphatidyl-1D-myo-inositol 4-phosphate (R03361, EC 2.7.1.67). Catalysed by phosphatidylinositol 4-kinase A: 137255762; phosphatidylinositol 4-kinase type 2: 137265521; phosphatidylinositol 4-kinase B: 137278500.
Step 2: 1-Phosphatidyl-1D-myo-inositol 4-phosphate => 1-Phosphatidyl-D-myo-inositol 4,5-bisphosphate. ATP + 1-Phosphatidyl-1D-myo-inositol 4-phosphate <=> ADP + 1-Phosphatidyl-D-myo-inositol 4,5-bisphosphate (R03469, EC 2.7.1.68). Catalysed by 1-phosphatidylinositol-4-phosphate 5-kinase: 137259760; phosphatidylinositol-4-phosphate 5-kinase-like protein 1: 137273433.
Step 3: 1-Phosphatidyl-D-myo-inositol 4,5-bisphosphate => D-myo-Inositol 1,4,5-trisphosphate. 1-Phosphatidyl-D-myo-inositol 4,5-bisphosphate + H2O <=> D-myo-Inositol 1,4,5-trisphosphate + 1,2-Diacyl-sn-glycerol (R03435, EC 3.1.4.11). Catalysed by phosphatidylinositol phospholipase C, gamma-1: 137257711; phosphatidylinositol phospholipase C, delta: 137262194; phosphatidylinositol phospholipase C, epsilon: 137265750.
Step 4: D-myo-Inositol 1,4,5-trisphosphate => 1D-myo-Inositol 1,3,4,5-tetrakisphosphate. ATP + D-myo-Inositol 1,4,5-trisphosphate <=> ADP + 1D-myo-Inositol 1,3,4,5-tetrakisphosphate (R03433, EC 2.7.1.127). Catalysed by 1D-myo-inositol-triphosphate 3-kinase: 137293876.

## Reaction sequence 2
Step 1: 1D-myo-Inositol 1,3,4-trisphosphate => 1D-myo-Inositol 1,3,4,6-tetrakisphosphate. ATP + 1D-myo-Inositol 1,3,4-trisphosphate <=> ADP + 1D-myo-Inositol 1,3,4,6-tetrakisphosphate (R03429, EC 2.7.1.159). Catalysed by inositol-1,3,4-trisphosphate 5/6-kinase / inositol-tetrakisphosphate 1-kinase: 137293693.
Step 2: 1D-myo-Inositol 1,3,4,6-tetrakisphosphate => 1D-myo-Inositol 1,3,4,5,6-pentakisphosphate. ATP + 1D-myo-Inositol 1,3,4,6-tetrakisphosphate <=> ADP + 1D-myo-Inositol 1,3,4,5,6-pentakisphosphate (R03478, EC 2.7.1.140). Catalysed by inositol-polyphosphate multikinase: 137284647.
Step 3: 1D-myo-Inositol 1,3,4,5,6-pentakisphosphate => Phytic acid. Phytic acid + ADP <=> 1D-myo-Inositol 1,3,4,5,6-pentakisphosphate + ATP (R05202, EC 2.7.1.158). Catalysed by inositol-pentakisphosphate 2-kinase: 137296791.

## Reaction sequence 3 (genes listed for only part of it)
Step 1: 1D-myo-Inositol 1,3,4,5-tetrakisphosphate => 1D-myo-Inositol 1,3,4-trisphosphate. 1D-myo-Inositol 1,3,4,5-tetrakisphosphate + H2O <=> 1D-myo-Inositol 1,3,4-trisphosphate + Orthophosphate (R03430, EC 3.1.3.56). Catalysed by inositol polyphosphate 5-phosphatase INPP5A: 137264833; inositol polyphosphate 5-phosphatase INPP5J/K: 137296085.
Step 2: 1D-myo-Inositol 1,3,4-trisphosphate => D-myo-Inositol 3,4-bisphosphate. 1D-myo-Inositol 1,3,4-trisphosphate + H2O <=> D-myo-Inositol 3,4-bisphosphate + Orthophosphate (R03427, EC 3.1.3.57). Catalysed by inositol polyphosphate 1-phosphatase: 137256041.
Step 3: D-myo-Inositol 3,4-bisphosphate => 1D-myo-Inositol 3-phosphate. D-myo-Inositol 3,4-bisphosphate + H2O <=> 1D-myo-Inositol 3-phosphate + Orthophosphate (R04372, EC 3.1.3.66). Catalysed by inositol polyphosphate-4-phosphatase: 137273978.
Step 4: 1D-myo-Inositol 3-phosphate => myo-Inositol. Reaction R01187.

## Further reactions
1-Phosphatidyl-D-myo-inositol => Inositol 1-phosphate. 1-Phosphatidyl-D-myo-inositol + H2O <=> Inositol 1-phosphate + 1,2-Diacyl-sn-glycerol (R03332, EC 3.1.4.11). Catalysed by phosphatidylinositol phospholipase C, gamma-1: 137257711; phosphatidylinositol phospholipase C, delta: 137262194; phosphatidylinositol phospholipase C, epsilon: 137265750.
3-Oxopropanoate => Acetyl-CoA. 3-Oxopropanoate + CoA + NAD+ <=> Acetyl-CoA + CO2 + NADH + H+ (R00705, EC 1.2.1.18, 1.2.1.27). Catalysed by malonate-semialdehyde dehydrogenase (acetylating) / methylmalonate-semialdehyde dehydrogenase: 137295129.
3-Oxopropanoate => Acetyl-CoA. 3-Oxopropanoate + CoA + NADP+ <=> Acetyl-CoA + CO2 + NADPH + H+ (R00706, EC 1.2.1.18). Catalysed by malonate-semialdehyde dehydrogenase (acetylating) / methylmalonate-semialdehyde dehydrogenase: 137295129.
Glycerone phosphate => D-Glyceraldehyde 3-phosphate. D-Glyceraldehyde 3-phosphate <=> Glycerone phosphate (R01015, EC 5.3.1.1). Catalysed by triosephosphate isomerase (TIM): 137267578.
myo-Inositol => D-Glucuronate. myo-Inositol + Oxygen <=> D-Glucuronate + H2O (R01184, EC 1.13.99.1). Catalysed by inositol oxygenase: 137298118.
myo-Inositol => 1-Phosphatidyl-D-myo-inositol. CDP-diacylglycerol + myo-Inositol <=> CMP + 1-Phosphatidyl-D-myo-inositol (R01802, EC 2.7.8.11). Catalysed by CDP-diacylglycerol--inositol 3-phosphatidyltransferase: 137256138.
1-Phosphatidyl-D-myo-inositol => 1-Phosphatidyl-1D-myo-inositol 3-phosphate. ATP + 1-Phosphatidyl-D-myo-inositol <=> ADP + 1-Phosphatidyl-1D-myo-inositol 3-phosphate (R03362, EC 2.7.1.137, 2.7.1.154). Catalysed by phosphatidylinositol 3-kinase: 137277775; phosphatidylinositol-4-phosphate 3-kinase: 137261272.
1-Phosphatidyl-1D-myo-inositol 3-phosphate => 1-Phosphatidyl-D-myo-inositol. 1-Phosphatidyl-1D-myo-inositol 3-phosphate + H2O <=> 1-Phosphatidyl-D-myo-inositol + Orthophosphate (R03363, EC 3.1.3.67). Catalysed by phosphatidylinositol-3,4,5-trisphosphate 3-phosphatase and dual-specificity protein phosphatase PTEN: 137285079.
Phosphatidylinositol-3,4,5-trisphosphate => 1-Phosphatidyl-D-myo-inositol 4,5-bisphosphate. Phosphatidylinositol-3,4,5-trisphosphate + H2O <=> 1-Phosphatidyl-D-myo-inositol 4,5-bisphosphate + Orthophosphate (R04513, EC 3.1.3.67). Catalysed by phosphatidylinositol-3,4,5-trisphosphate 3-phosphatase and dual-specificity protein phosphatase PTEN: 137285079.
1-Phosphatidyl-D-myo-inositol 4,5-bisphosphate => 1-Phosphatidyl-1D-myo-inositol 4-phosphate. 1-Phosphatidyl-D-myo-inositol 4,5-bisphosphate + H2O <=> 1-Phosphatidyl-1D-myo-inositol 4-phosphate + Orthophosphate (R04404, EC 3.1.3.36). Catalysed by inositol polyphosphate 5-phosphatase INPP5E: 137272193; synaptojanin: 137261043.
1-Phosphatidyl-1D-myo-inositol 4-phosphate => 1-Phosphatidyl-1D-myo-inositol 3,4-bisphosphate. ATP + 1-Phosphatidyl-1D-myo-inositol 4-phosphate <=> ADP + 1-Phosphatidyl-1D-myo-inositol 3,4-bisphosphate (R05795, EC 2.7.1.154). Catalysed by phosphatidylinositol-4-phosphate 3-kinase: 137261272.
1-Phosphatidyl-1D-myo-inositol 3,4-bisphosphate => 1-Phosphatidyl-1D-myo-inositol 3-phosphate. 1-Phosphatidyl-1D-myo-inositol 3,4-bisphosphate + H2O <=> 1-Phosphatidyl-1D-myo-inositol 3-phosphate + Orthophosphate (R07299, EC 3.1.3.66). Catalysed by inositol polyphosphate-4-phosphatase: 137273978.
1-Phosphatidyl-1D-myo-inositol 3-phosphate => 1-Phosphatidyl-1D-myo-inositol 3,5-bisphosphate. ATP + 1-Phosphatidyl-1D-myo-inositol 3-phosphate <=> ADP + 1-Phosphatidyl-1D-myo-inositol 3,5-bisphosphate (R05802, EC 2.7.1.150). Catalysed by 1-phosphatidylinositol-3-phosphate 5-kinase: 137298284.
1-Phosphatidyl-1D-myo-inositol 3,5-bisphosphate => 1-Phosphatidyl-1D-myo-inositol 5-phosphate. 1-Phosphatidyl-1D-myo-inositol 3,5-bisphosphate + H2O <=> 1-Phosphatidyl-1D-myo-inositol 5-phosphate + Orthophosphate (R10928, EC 3.1.3.95). Catalysed by myotubularin-related protein 1/2: 137274472; myotubularin-related protein 3/4: 137297977; myotubularin-related protein 6/7/8: 137274650; myotubularin-related protein 14: 137296191.
1-Phosphatidyl-1D-myo-inositol 5-phosphate => 1-Phosphatidyl-D-myo-inositol 4,5-bisphosphate. ATP + 1-Phosphatidyl-1D-myo-inositol 5-phosphate <=> ADP + 1-Phosphatidyl-D-myo-inositol 4,5-bisphosphate (R05803, EC 2.7.1.149). Catalysed by 1-phosphatidylinositol-5-phosphate 4-kinase: 137255227.
1-Phosphatidyl-D-myo-inositol 4,5-bisphosphate => Phosphatidylinositol-3,4,5-trisphosphate. ATP + 1-Phosphatidyl-D-myo-inositol 4,5-bisphosphate <=> ADP + Phosphatidylinositol-3,4,5-trisphosphate (R04545, EC 2.7.1.153). Catalysed by phosphatidylinositol-4,5-bisphosphate 3-kinase catalytic subunit alpha/beta/delta: 137267864.
Phosphatidylinositol-3,4,5-trisphosphate => 1-Phosphatidyl-1D-myo-inositol 3,4-bisphosphate. Phosphatidylinositol-3,4,5-trisphosphate + H2O <=> 1-Phosphatidyl-1D-myo-inositol 3,4-bisphosphate + Orthophosphate (R09827, EC 3.1.3.36, 3.1.3.86). Catalysed by phosphatidylinositol-3,4,5-trisphosphate 5-phosphatase 2: 137281870; inositol polyphosphate 5-phosphatase INPP5E: 137272193; synaptojanin: 137261043.
1-Phosphatidyl-1D-myo-inositol 3,5-bisphosphate => 1-Phosphatidyl-1D-myo-inositol 3-phosphate. 1-Phosphatidyl-1D-myo-inositol 3,5-bisphosphate + H2O <=> 1-Phosphatidyl-1D-myo-inositol 3-phosphate + Orthophosphate (R12124, EC 3.1.3.-). Catalysed by phosphatidylinositol 3,5-bisphosphate 5-phosphatase: 137287298.
1-Phosphatidyl-1D-myo-inositol 4-phosphate => 1-Phosphatidyl-D-myo-inositol. 1-Phosphatidyl-1D-myo-inositol 4-phosphate + H2O <=> 1-Phosphatidyl-D-myo-inositol + Orthophosphate (R11680, EC 3.1.3.-). Catalysed by phosphatidylinositol 4-phosphatase: 137257336; phosphatidylinositol 4-phosphatase: 137265586.
D-myo-Inositol 1,4,5-trisphosphate => 1D-myo-Inositol 1,4-bisphosphate. D-myo-Inositol 1,4,5-trisphosphate + H2O <=> 1D-myo-Inositol 1,4-bisphosphate + Orthophosphate (R03394, EC 3.1.3.56). Catalysed by inositol polyphosphate 5-phosphatase INPP5A: 137264833; inositol polyphosphate 5-phosphatase INPP5J/K: 137296085.
1D-myo-Inositol 1,4-bisphosphate => myo-Inositol 4-phosphate. 1D-myo-Inositol 1,4-bisphosphate + H2O <=> myo-Inositol 4-phosphate + Orthophosphate (R03393, EC 3.1.3.57). Catalysed by inositol polyphosphate 1-phosphatase: 137256041.
D-myo-Inositol 1,4,5-trisphosphate => 1D-myo-Inositol 1,4,5,6-tetrakisphosphate. ATP + D-myo-Inositol 1,4,5-trisphosphate <=> ADP + 1D-myo-Inositol 1,4,5,6-tetrakisphosphate (R05800, EC 2.7.1.151). Catalysed by inositol-polyphosphate multikinase: 137284647.
1D-myo-Inositol 1,4,5,6-tetrakisphosphate => 1D-myo-Inositol 1,3,4,5,6-pentakisphosphate. ATP + 1D-myo-Inositol 1,4,5,6-tetrakisphosphate <=> ADP + 1D-myo-Inositol 1,3,4,5,6-pentakisphosphate (R05801, EC 2.7.1.151). Catalysed by inositol-polyphosphate multikinase: 137284647.
1D-myo-Inositol 1,3,4,5-tetrakisphosphate => D-myo-Inositol 1,4,5-trisphosphate. 1D-myo-Inositol 1,3,4,5-tetrakisphosphate + H2O <=> D-myo-Inositol 1,4,5-trisphosphate + Orthophosphate (R03434, EC 3.1.3.62). Catalysed by multiple inositol-polyphosphate phosphatase / 2,3-bisphosphoglycerate 3-phosphatase: 137285262.
1D-myo-Inositol 1,3,4-trisphosphate => 1D-myo-Inositol 1,3,4,5-tetrakisphosphate. ATP + 1D-myo-Inositol 1,3,4-trisphosphate <=> ADP + 1D-myo-Inositol 1,3,4,5-tetrakisphosphate (R03428, EC 2.7.1.159). Catalysed by inositol-1,3,4-trisphosphate 5/6-kinase / inositol-tetrakisphosphate 1-kinase: 137293693.
Phytic acid => 1-Diphosinositol pentakisphosphate. ATP + Phytic acid <=> ADP + 1-Diphosinositol pentakisphosphate (R05799, EC 2.7.4.24). Catalysed by inositol-hexakisphosphate/diphosphoinositol-pentakisphosphate 1-kinase: 137265124.
1-Diphosinositol pentakisphosphate => 1D-myo-Inositol 1,5-bis(diphosphate) 2,3,4,6-tetrakisphosphate. ATP + 1-Diphosinositol pentakisphosphate <=> ADP + 1D-myo-Inositol 1,5-bis(diphosphate) 2,3,4,6-tetrakisphosphate (R10548, EC 2.7.4.21). Catalysed by inositol-hexakisphosphate 5-kinase: 137291343.
Phytic acid => 5-PP-InsP5. ATP + Phytic acid <=> ADP + 5-PP-InsP5 (R09087, EC 2.7.4.21). Catalysed by inositol-hexakisphosphate 5-kinase: 137291343.
5-PP-InsP5 => 1D-myo-Inositol 1,5-bis(diphosphate) 2,3,4,6-tetrakisphosphate. ATP + 5-PP-InsP5 <=> ADP + 1D-myo-Inositol 1,5-bis(diphosphate) 2,3,4,6-tetrakisphosphate (R08964, EC 2.7.4.24). Catalysed by inositol-hexakisphosphate/diphosphoinositol-pentakisphosphate 1-kinase: 137265124.
1D-myo-Inositol 3,4,5,6-tetrakisphosphate <=> 1D-myo-Inositol 1,3,4,5,6-pentakisphosphate. ATP + 1D-myo-Inositol 3,4,5,6-tetrakisphosphate <=> ADP + 1D-myo-Inositol 1,3,4,5,6-pentakisphosphate (R03479, EC 2.7.1.134). Catalysed by inositol-1,3,4-trisphosphate 5/6-kinase / inositol-tetrakisphosphate 1-kinase: 137293693.
D-Glucose 6-phosphate <=> 1D-myo-Inositol 3-phosphate (R07324, EC 5.5.1.4). Catalysed by myo-inositol-1-phosphate synthase: 137261005.

This pathway is Inositol phosphate metabolism - Haliotis asinina (tropical abalone).
KEGG pathway hasi00562
Class: Metabolism > Carbohydrate metabolism

## Modules complete in this genome
Inositol phosphate metabolism, PI=> PIP2 => Ins(1,4,5)P3 => Ins(1,3,4,5)P4 (M00130)
Inositol phosphate metabolism, Ins(1,3,4)P3 => phytate (M00132)
